One subsystem of ecHumanGEM_batch (ecModels, model), a genome-scale metabolic model of Homo sapiens: 2101 reactions and 206 genes (part 2 of 10).

reaction | equation | compartment | EC | gene rule | PMID
(No3) | 1.1292e-06 prot_O75828 [cytosol] + pmet_HMR_1102 [mitochondria] => 12-keto-LTB4 [mitochondria] + H+ [mitochondria] + NADPH [mitochondria] | several | - | CBR3 | -
(arm) | leukotriene B4 + NAD+ => pmet_HMR_1103 | endoplasmic reticulum | - | DHRS4 or CBR1 or CBR3 | -
(No1) | 1.1292e-06 prot_Q9BTZ2 [cytosol] + pmet_HMR_1103 [endoplasmic reticulum] => 12-keto-LTB4 [endoplasmic reticulum] + H+ [endoplasmic reticulum] + NADH [endoplasmic reticulum] | several | - | DHRS4 | -
(arm) | 12-keto-LTB4 + H+ + NADPH + O2 => pmet_HMR_1108 | endoplasmic reticulum | - | CYP4F11 or CYP4F22 or CYP4F2 or CYP4F8 or CYP4F3 | -
(No1) | 0.0006065 prot_Q9HBI6 [cytosol] + pmet_HMR_1108 [endoplasmic reticulum] => 12-oxo-20-hydroxy-LTB4 [endoplasmic reticulum] + H2O [endoplasmic reticulum] + NADP+ [endoplasmic reticulum] | several | - | CYP4F11 | -
(arm) | 12-oxo-20-hydroxy-LTB4 + H+ + NADPH + O2 => pmet_HMR_1110 | endoplasmic reticulum | - | CYP4F11 or CYP4F22 or CYP4F2 or CYP4F8 or CYP4F3 | -
(No1) | 0.0006065 prot_Q9HBI6 [cytosol] + pmet_HMR_1110 [endoplasmic reticulum] => 12-oxo-20-dihydroxy-LTB4 [endoplasmic reticulum] + H2O [endoplasmic reticulum] + NADP+ [endoplasmic reticulum] | several | - | CYP4F11 | -
(arm) | 12-oxo-20-dihydroxy-LTB4 + H+ + NADPH + O2 => pmet_HMR_1112 | endoplasmic reticulum | - | CYP4F11 or CYP4F22 or CYP4F2 or CYP4F8 or CYP4F3 | -
(No1) | 0.0006065 prot_Q9HBI6 [cytosol] + pmet_HMR_1112 [endoplasmic reticulum] => 12-oxo-20-trihydroxy-LTB4 [endoplasmic reticulum] + H2O [endoplasmic reticulum] + NADP+ [endoplasmic reticulum] | several | - | CYP4F11 | -
(reversible) | 12-oxo-20-trihydroxy-LTB4 => 12-oxo-20-carboxy-LTB4 + H+ + H2O | endoplasmic reticulum | - | - | -
HMR_1115 | 12-oxo-20-carboxy-LTB4 + H+ + H2O => 12-oxo-20-trihydroxy-LTB4 | endoplasmic reticulum | - | - | -
(reversible) (arm) | 12-oxo-20-carboxy-LTB4 + H+ + NADPH => pmet_HMR_1117_REV | endoplasmic reticulum | - | DHRS4 or CBR1 or CBR3 | -
(reversible) (No1) | 1.5518e-06 prot_Q9BTZ2 [cytosol] + pmet_HMR_1117_REV [endoplasmic reticulum] => 12-oxo-10,11-dihydro-20-COOH-LTB4 [endoplasmic reticulum] + NADP+ [endoplasmic reticulum] | several | - | DHRS4 | -
(arm) | 12-oxo-10,11-dihydro-20-COOH-LTB4 + NADP+ => pmet_HMR_1117 | endoplasmic reticulum | - | DHRS4 or CBR1 or CBR3 | -
(No1) | 1.1292e-06 prot_Q9BTZ2 [cytosol] + pmet_HMR_1117 [endoplasmic reticulum] => 12-oxo-20-carboxy-LTB4 [endoplasmic reticulum] + H+ [endoplasmic reticulum] + NADPH [endoplasmic reticulum] | several | - | DHRS4 | -
(No2) | 1.1292e-06 prot_P16152 [cytosol] + pmet_HMR_1117 [endoplasmic reticulum] => 12-oxo-20-carboxy-LTB4 [endoplasmic reticulum] + H+ [endoplasmic reticulum] + NADPH [endoplasmic reticulum] | several | - | CBR1 | -
(No3) | 1.1292e-06 prot_O75828 [cytosol] + pmet_HMR_1117 [endoplasmic reticulum] => 12-oxo-20-carboxy-LTB4 [endoplasmic reticulum] + H+ [endoplasmic reticulum] + NADPH [endoplasmic reticulum] | several | - | CBR3 | -
(reversible) (No2) | 1.5518e-06 prot_P16152 [cytosol] + pmet_HMR_1117_REV [endoplasmic reticulum] => 12-oxo-10,11-dihydro-20-COOH-LTB4 [endoplasmic reticulum] + NADP+ [endoplasmic reticulum] | several | - | CBR1 | -
(reversible) (No3) | 1.5518e-06 prot_O75828 [cytosol] + pmet_HMR_1117_REV [endoplasmic reticulum] => 12-oxo-10,11-dihydro-20-COOH-LTB4 [endoplasmic reticulum] + NADP+ [endoplasmic reticulum] | several | - | CBR3 | -
(No2) | 0.00010808 prot_Q6NT55 [cytosol] + pmet_HMR_1112 [endoplasmic reticulum] => 12-oxo-20-trihydroxy-LTB4 [endoplasmic reticulum] + H2O [endoplasmic reticulum] + NADP+ [endoplasmic reticulum] | several | - | CYP4F22 | -
(No3) | 0.0006065 prot_P78329 [cytosol] + pmet_HMR_1112 [endoplasmic reticulum] => 12-oxo-20-trihydroxy-LTB4 [endoplasmic reticulum] + H2O [endoplasmic reticulum] + NADP+ [endoplasmic reticulum] | several | - | CYP4F2 | -
(No4) | 0.00010808 prot_P98187 [cytosol] + pmet_HMR_1112 [endoplasmic reticulum] => 12-oxo-20-trihydroxy-LTB4 [endoplasmic reticulum] + H2O [endoplasmic reticulum] + NADP+ [endoplasmic reticulum] | several | - | CYP4F8 | -
(No5) | 1.177e-05 prot_Q08477 [cytosol] + pmet_HMR_1112 [endoplasmic reticulum] => 12-oxo-20-trihydroxy-LTB4 [endoplasmic reticulum] + H2O [endoplasmic reticulum] + NADP+ [endoplasmic reticulum] | several | - | CYP4F3 | -
(No2) | 0.00010808 prot_Q6NT55 [cytosol] + pmet_HMR_1110 [endoplasmic reticulum] => 12-oxo-20-dihydroxy-LTB4 [endoplasmic reticulum] + H2O [endoplasmic reticulum] + NADP+ [endoplasmic reticulum] | several | - | CYP4F22 | -
(No3) | 0.0006065 prot_P78329 [cytosol] + pmet_HMR_1110 [endoplasmic reticulum] => 12-oxo-20-dihydroxy-LTB4 [endoplasmic reticulum] + H2O [endoplasmic reticulum] + NADP+ [endoplasmic reticulum] | several | - | CYP4F2 | -
(No4) | 0.00010808 prot_P98187 [cytosol] + pmet_HMR_1110 [endoplasmic reticulum] => 12-oxo-20-dihydroxy-LTB4 [endoplasmic reticulum] + H2O [endoplasmic reticulum] + NADP+ [endoplasmic reticulum] | several | - | CYP4F8 | -
(No5) | 1.177e-05 prot_Q08477 [cytosol] + pmet_HMR_1110 [endoplasmic reticulum] => 12-oxo-20-dihydroxy-LTB4 [endoplasmic reticulum] + H2O [endoplasmic reticulum] + NADP+ [endoplasmic reticulum] | several | - | CYP4F3 | -
(No2) | 0.00010808 prot_Q6NT55 [cytosol] + pmet_HMR_1108 [endoplasmic reticulum] => 12-oxo-20-hydroxy-LTB4 [endoplasmic reticulum] + H2O [endoplasmic reticulum] + NADP+ [endoplasmic reticulum] | several | - | CYP4F22 | -
(No3) | 0.0006065 prot_P78329 [cytosol] + pmet_HMR_1108 [endoplasmic reticulum] => 12-oxo-20-hydroxy-LTB4 [endoplasmic reticulum] + H2O [endoplasmic reticulum] + NADP+ [endoplasmic reticulum] | several | - | CYP4F2 | -
(No4) | 0.00010808 prot_P98187 [cytosol] + pmet_HMR_1108 [endoplasmic reticulum] => 12-oxo-20-hydroxy-LTB4 [endoplasmic reticulum] + H2O [endoplasmic reticulum] + NADP+ [endoplasmic reticulum] | several | - | CYP4F8 | -
(No5) | 1.177e-05 prot_Q08477 [cytosol] + pmet_HMR_1108 [endoplasmic reticulum] => 12-oxo-20-hydroxy-LTB4 [endoplasmic reticulum] + H2O [endoplasmic reticulum] + NADP+ [endoplasmic reticulum] | several | - | CYP4F3 | -
(arm) | 12-keto-LTB4 + GSH => pmet_HMR_1121 | endoplasmic reticulum | - | MGST1 or GSTO2 or GSTP1 or MGST2 or GSTT2 or GSTZ1 or GSTT2B or GSTM1 or GSTM5 or GSTM3 or MGST3 or PTGES or GSTO1 or HPGDS or GSTM4 or GSTA4 or GSTA3 or GSTA5 or GSTK1 or GSTM2 or GSTA1 or GSTA2 | -
(No1) | 2.0276e-07 prot_P10620 [cytosol] + pmet_HMR_1121 [endoplasmic reticulum] => 12-oxo-c-LTB3 [endoplasmic reticulum] | several | - | MGST1 | -
(reversible) (arm) | 12-oxo-c-LTB3 => pmet_HMR_1121_REV | endoplasmic reticulum | - | MGST1 or GSTO2 or GSTP1 or MGST2 or GSTT2 or GSTZ1 or GSTT2B or GSTM1 or GSTM5 or GSTM3 or MGST3 or PTGES or GSTO1 or HPGDS or GSTM4 or GSTA4 or GSTA3 or GSTA5 or GSTK1 or GSTM2 or GSTA1 or GSTA2 | -
(reversible) (No1) | 2.8935e-08 prot_P10620 [cytosol] + pmet_HMR_1121_REV [endoplasmic reticulum] => 12-keto-LTB4 [endoplasmic reticulum] + GSH [endoplasmic reticulum] | several | - | MGST1 | -
(reversible) (No2) | 2.8935e-08 prot_Q9H4Y5 [cytosol] + pmet_HMR_1121_REV [endoplasmic reticulum] => 12-keto-LTB4 [endoplasmic reticulum] + GSH [endoplasmic reticulum] | several | - | GSTO2 | -
(reversible) (No3) | 2.8935e-08 prot_P09211 [cytosol] + pmet_HMR_1121_REV [endoplasmic reticulum] => 12-keto-LTB4 [endoplasmic reticulum] + GSH [endoplasmic reticulum] | several | - | GSTP1 | -
(reversible) (No4) | 2.8935e-08 prot_Q99735 [cytosol] + pmet_HMR_1121_REV [endoplasmic reticulum] => 12-keto-LTB4 [endoplasmic reticulum] + GSH [endoplasmic reticulum] | several | - | MGST2 | -
(reversible) (No5) | 2.8935e-08 prot_O43708 [cytosol] + pmet_HMR_1121_REV [endoplasmic reticulum] => 12-keto-LTB4 [endoplasmic reticulum] + GSH [endoplasmic reticulum] | several | - | GSTZ1 | -
(reversible) (No6) | 2.8935e-08 prot_P0CG30 [cytosol] + pmet_HMR_1121_REV [endoplasmic reticulum] => 12-keto-LTB4 [endoplasmic reticulum] + GSH [endoplasmic reticulum] | several | - | GSTT2B | -
(reversible) (No7) | 2.8935e-08 prot_P09488 [cytosol] + pmet_HMR_1121_REV [endoplasmic reticulum] => 12-keto-LTB4 [endoplasmic reticulum] + GSH [endoplasmic reticulum] | several | - | GSTM1 | -
(reversible) (No8) | 2.8935e-08 prot_P46439 [cytosol] + pmet_HMR_1121_REV [endoplasmic reticulum] => 12-keto-LTB4 [endoplasmic reticulum] + GSH [endoplasmic reticulum] | several | - | GSTM5 | -
(reversible) (No9) | 2.8935e-08 prot_P21266 [cytosol] + pmet_HMR_1121_REV [endoplasmic reticulum] => 12-keto-LTB4 [endoplasmic reticulum] + GSH [endoplasmic reticulum] | several | - | GSTM3 | -
(reversible) (No10) | 2.8935e-08 prot_O14880 [cytosol] + pmet_HMR_1121_REV [endoplasmic reticulum] => 12-keto-LTB4 [endoplasmic reticulum] + GSH [endoplasmic reticulum] | several | - | MGST3 | -
(reversible) (No11) | 3.7037e-06 prot_O14684 [cytosol] + pmet_HMR_1121_REV [endoplasmic reticulum] => 12-keto-LTB4 [endoplasmic reticulum] + GSH [endoplasmic reticulum] | several | - | PTGES | -
(reversible) (No12) | 2.8935e-08 prot_P78417 [cytosol] + pmet_HMR_1121_REV [endoplasmic reticulum] => 12-keto-LTB4 [endoplasmic reticulum] + GSH [endoplasmic reticulum] | several | - | GSTO1 | -
(reversible) (No13) | 2.8935e-08 prot_O60760 [cytosol] + pmet_HMR_1121_REV [endoplasmic reticulum] => 12-keto-LTB4 [endoplasmic reticulum] + GSH [endoplasmic reticulum] | several | - | HPGDS | -
(reversible) (No14) | 2.8935e-08 prot_Q03013 [cytosol] + pmet_HMR_1121_REV [endoplasmic reticulum] => 12-keto-LTB4 [endoplasmic reticulum] + GSH [endoplasmic reticulum] | several | - | GSTM4 | -
(reversible) (No15) | 2.8935e-08 prot_O15217 [cytosol] + pmet_HMR_1121_REV [endoplasmic reticulum] => 12-keto-LTB4 [endoplasmic reticulum] + GSH [endoplasmic reticulum] | several | - | GSTA4 | -
(reversible) (No16) | 2.8935e-08 prot_Q16772 [cytosol] + pmet_HMR_1121_REV [endoplasmic reticulum] => 12-keto-LTB4 [endoplasmic reticulum] + GSH [endoplasmic reticulum] | several | - | GSTA3 | -
(reversible) (No17) | 2.8935e-08 prot_Q7RTV2 [cytosol] + pmet_HMR_1121_REV [endoplasmic reticulum] => 12-keto-LTB4 [endoplasmic reticulum] + GSH [endoplasmic reticulum] | several | - | GSTA5 | -
(reversible) (No18) | 2.8935e-08 prot_Q9Y2Q3 [cytosol] + pmet_HMR_1121_REV [endoplasmic reticulum] => 12-keto-LTB4 [endoplasmic reticulum] + GSH [endoplasmic reticulum] | several | - | GSTK1 | -
(reversible) (No19) | 2.8935e-08 prot_P28161 [cytosol] + pmet_HMR_1121_REV [endoplasmic reticulum] => 12-keto-LTB4 [endoplasmic reticulum] + GSH [endoplasmic reticulum] | several | - | GSTM2 | -
(reversible) (No20) | 2.8935e-08 prot_P08263 [cytosol] + pmet_HMR_1121_REV [endoplasmic reticulum] => 12-keto-LTB4 [endoplasmic reticulum] + GSH [endoplasmic reticulum] | several | - | GSTA1 | -
(reversible) (No21) | 2.8935e-08 prot_P09210 [cytosol] + pmet_HMR_1121_REV [endoplasmic reticulum] => 12-keto-LTB4 [endoplasmic reticulum] + GSH [endoplasmic reticulum] | several | - | GSTA2 | -
(No2) | 2.0276e-07 prot_Q9H4Y5 [cytosol] + pmet_HMR_1121 [endoplasmic reticulum] => 12-oxo-c-LTB3 [endoplasmic reticulum] | several | - | GSTO2 | -
(No3) | 2.0276e-07 prot_P09211 [cytosol] + pmet_HMR_1121 [endoplasmic reticulum] => 12-oxo-c-LTB3 [endoplasmic reticulum] | several | - | GSTP1 | -
(No4) | 2.0276e-07 prot_Q99735 [cytosol] + pmet_HMR_1121 [endoplasmic reticulum] => 12-oxo-c-LTB3 [endoplasmic reticulum] | several | - | MGST2 | -
(No5) | 2.0276e-07 prot_O43708 [cytosol] + pmet_HMR_1121 [endoplasmic reticulum] => 12-oxo-c-LTB3 [endoplasmic reticulum] | several | - | GSTZ1 | -
(No6) | 2.0276e-07 prot_P0CG30 [cytosol] + pmet_HMR_1121 [endoplasmic reticulum] => 12-oxo-c-LTB3 [endoplasmic reticulum] | several | - | GSTT2B | -
(No7) | 2.0276e-07 prot_P09488 [cytosol] + pmet_HMR_1121 [endoplasmic reticulum] => 12-oxo-c-LTB3 [endoplasmic reticulum] | several | - | GSTM1 | -
(No8) | 2.0276e-07 prot_P46439 [cytosol] + pmet_HMR_1121 [endoplasmic reticulum] => 12-oxo-c-LTB3 [endoplasmic reticulum] | several | - | GSTM5 | -
(No9) | 2.0276e-07 prot_P21266 [cytosol] + pmet_HMR_1121 [endoplasmic reticulum] => 12-oxo-c-LTB3 [endoplasmic reticulum] | several | - | GSTM3 | -
(No10) | 2.0276e-07 prot_O14880 [cytosol] + pmet_HMR_1121 [endoplasmic reticulum] => 12-oxo-c-LTB3 [endoplasmic reticulum] | several | - | MGST3 | -
(No11) | 3.7037e-06 prot_O14684 [cytosol] + pmet_HMR_1121 [endoplasmic reticulum] => 12-oxo-c-LTB3 [endoplasmic reticulum] | several | - | PTGES | -
(No12) | 2.0276e-07 prot_P78417 [cytosol] + pmet_HMR_1121 [endoplasmic reticulum] => 12-oxo-c-LTB3 [endoplasmic reticulum] | several | - | GSTO1 | -
(No13) | 2.0276e-07 prot_O60760 [cytosol] + pmet_HMR_1121 [endoplasmic reticulum] => 12-oxo-c-LTB3 [endoplasmic reticulum] | several | - | HPGDS | -
(No14) | 2.0276e-07 prot_Q03013 [cytosol] + pmet_HMR_1121 [endoplasmic reticulum] => 12-oxo-c-LTB3 [endoplasmic reticulum] | several | - | GSTM4 | -
(No15) | 2.0276e-07 prot_O15217 [cytosol] + pmet_HMR_1121 [endoplasmic reticulum] => 12-oxo-c-LTB3 [endoplasmic reticulum] | several | - | GSTA4 | -
(No16) | 2.0276e-07 prot_Q16772 [cytosol] + pmet_HMR_1121 [endoplasmic reticulum] => 12-oxo-c-LTB3 [endoplasmic reticulum] | several | - | GSTA3 | -
(No17) | 2.0276e-07 prot_Q7RTV2 [cytosol] + pmet_HMR_1121 [endoplasmic reticulum] => 12-oxo-c-LTB3 [endoplasmic reticulum] | several | - | GSTA5 | -
(No18) | 2.0276e-07 prot_Q9Y2Q3 [cytosol] + pmet_HMR_1121 [endoplasmic reticulum] => 12-oxo-c-LTB3 [endoplasmic reticulum] | several | - | GSTK1 | -
(No19) | 2.0276e-07 prot_P28161 [cytosol] + pmet_HMR_1121 [endoplasmic reticulum] => 12-oxo-c-LTB3 [endoplasmic reticulum] | several | - | GSTM2 | -
(No20) | 2.0276e-07 prot_P08263 [cytosol] + pmet_HMR_1121 [endoplasmic reticulum] => 12-oxo-c-LTB3 [endoplasmic reticulum] | several | - | GSTA1 | -
(No21) | 2.0276e-07 prot_P09210 [cytosol] + pmet_HMR_1121 [endoplasmic reticulum] => 12-oxo-c-LTB3 [endoplasmic reticulum] | several | - | GSTA2 | -
(No2) | 1.1292e-06 prot_P16152 [cytosol] + pmet_HMR_1103 [endoplasmic reticulum] => 12-keto-LTB4 [endoplasmic reticulum] + H+ [endoplasmic reticulum] + NADH [endoplasmic reticulum] | several | - | CBR1 | -
(No3) | 1.1292e-06 prot_O75828 [cytosol] + pmet_HMR_1103 [endoplasmic reticulum] => 12-keto-LTB4 [endoplasmic reticulum] + H+ [endoplasmic reticulum] + NADH [endoplasmic reticulum] | several | - | CBR3 | -
(arm) | leukotriene B4 + NADP+ => pmet_HMR_1105 | peroxisome | - | DHRS4 or CBR1 or CBR3 | -
(No1) | 1.1292e-06 prot_Q9BTZ2 [cytosol] + pmet_HMR_1105 [peroxisome] => 12-keto-LTB4 [peroxisome] + H+ [peroxisome] + NADPH [peroxisome] | several | - | DHRS4 | -
(arm) | 12-keto-LTB4 + GSH => pmet_HMR_1122 | peroxisome | - | MGST1 or GSTO2 or GSTP1 or MGST2 or GSTT2 or GSTZ1 or GSTT2B or GSTM1 or GSTM5 or GSTM3 or MGST3 or PTGES or GSTO1 or HPGDS or GSTM4 or GSTA4 or GSTA3 or GSTA5 or GSTK1 or GSTM2 or GSTA1 or GSTA2 | -
(No1) | 2.0276e-07 prot_P10620 [cytosol] + pmet_HMR_1122 [peroxisome] => 12-oxo-c-LTB3 [peroxisome] | several | - | MGST1 | -
(reversible) (arm) | 12-oxo-c-LTB3 => pmet_HMR_1122_REV | peroxisome | - | MGST1 or GSTO2 or GSTP1 or MGST2 or GSTT2 or GSTZ1 or GSTT2B or GSTM1 or GSTM5 or GSTM3 or MGST3 or PTGES or GSTO1 or HPGDS or GSTM4 or GSTA4 or GSTA3 or GSTA5 or GSTK1 or GSTM2 or GSTA1 or GSTA2 | -
(reversible) (No1) | 2.8935e-08 prot_P10620 [cytosol] + pmet_HMR_1122_REV [peroxisome] => 12-keto-LTB4 [peroxisome] + GSH [peroxisome] | several | - | MGST1 | -
(arm) | 12-keto-LTB4 + H+ + NADH => pmet_HMR_1230 | peroxisome | - | PTGR1 or HSD17B12 or TECRL | -
(No1) | 1.7361e-06 prot_Q14914 [cytosol] + pmet_HMR_1230 [peroxisome] => 10,11-dihydro-12-oxo-LTB4 [peroxisome] + NAD+ [peroxisome] | several | - | PTGR1 | -
(arm) | 10,11-dihydro-12-oxo-LTB4 + H+ + NADPH => pmet_HMR_1233 | peroxisome | - | DHRS4 or CBR1 or CBR3 | -
(No1) | 1.5518e-06 prot_Q9BTZ2 [cytosol] + pmet_HMR_1233 [peroxisome] => 10,11-dihydro-LTB4 [peroxisome] + NADP+ [peroxisome] | several | - | DHRS4 | -
(reversible) (arm) | 10,11-dihydro-LTB4 + ATP + CoA => pmet_HMR_1266_REV | peroxisome | - | ACSL4 or ACSBG1 or ACSL3 or ACSBG2 or SLC27A2 or ACSL1 or ACSL6 or ACSL5 or MEIKIN | -
(reversible) (No1) | 4.6296e-05 prot_O60488 [cytosol] + pmet_HMR_1266_REV [peroxisome] => 10,11-dihydro-LTB4-CoA [peroxisome] + AMP [peroxisome] + PPi [peroxisome] | several | - | ACSL4 | -
(arm) | 10,11-dihydro-LTB4-CoA + AMP + PPi => pmet_HMR_1266 | peroxisome | - | ACSL4 or ACSBG1 or ACSL3 or ACSBG2 or SLC27A2 or ACSL1 or ACSL6 or ACSL5 or MEIKIN | -
(No1) | 4.6296e-05 prot_O60488 [cytosol] + pmet_HMR_1266 [peroxisome] => 10,11-dihydro-LTB4 [peroxisome] + ATP [peroxisome] + CoA [peroxisome] | several | - | ACSL4 | -
(No2) | 4.6296e-05 prot_Q96GR2 [cytosol] + pmet_HMR_1266 [peroxisome] => 10,11-dihydro-LTB4 [peroxisome] + ATP [peroxisome] + CoA [peroxisome] | several | - | ACSBG1 | -
(No3) | 4.6296e-05 prot_O95573 [cytosol] + pmet_HMR_1266 [peroxisome] => 10,11-dihydro-LTB4 [peroxisome] + ATP [peroxisome] + CoA [peroxisome] | several | - | ACSL3 | -
(No4) | 4.6296e-05 prot_Q5FVE4 [cytosol] + pmet_HMR_1266 [peroxisome] => 10,11-dihydro-LTB4 [peroxisome] + ATP [peroxisome] + CoA [peroxisome] | several | - | ACSBG2 | -
(No5) | 4.6296e-05 prot_O14975 [cytosol] + pmet_HMR_1266 [peroxisome] => 10,11-dihydro-LTB4 [peroxisome] + ATP [peroxisome] + CoA [peroxisome] | several | - | SLC27A2 | -
(No6) | 4.6296e-05 prot_P33121 [cytosol] + pmet_HMR_1266 [peroxisome] => 10,11-dihydro-LTB4 [peroxisome] + ATP [peroxisome] + CoA [peroxisome] | several | - | ACSL1 | -
(No7) | 4.6296e-05 prot_Q9UKU0 [cytosol] + pmet_HMR_1266 [peroxisome] => 10,11-dihydro-LTB4 [peroxisome] + ATP [peroxisome] + CoA [peroxisome] | several | - | ACSL6 | -
(No8) | 4.6296e-05 prot_Q9ULC5 [cytosol] + pmet_HMR_1266 [peroxisome] => 10,11-dihydro-LTB4 [peroxisome] + ATP [peroxisome] + CoA [peroxisome] | several | - | ACSL5 | -
(No9) | 4.6296e-05 prot_A0A087WXM9 [cytosol] + pmet_HMR_1266 [peroxisome] => 10,11-dihydro-LTB4 [peroxisome] + ATP [peroxisome] + CoA [peroxisome] | several | - | MEIKIN | -
(arm) | 10,11-dihydro-LTB4-CoA + O2 => pmet_HMR_1271 | peroxisome | - | ACOX3 or ACOX1 | -
(No1) | 8.0051e-05 prot_O15254 [cytosol] + pmet_HMR_1271 [peroxisome] => 5(S),12(R)-dihydroxy-eicosa-2,8-trans-6,14-cis-tetraenoyl-CoA [peroxisome] + H2O2 [peroxisome] | several | - | ACOX3 | -
(No1) | 5(S),12(R)-dihydroxy-eicosa-2,8-trans-6,14-cis-tetraenoyl-CoA [peroxisome] + H2O [peroxisome] + 3.858e-09 prot_P40939 [cytosol] + 3.858e-09 prot_Q08426 [cytosol] + 3.858e-09 prot_O75521 [cytosol] + 3.858e-09 prot_P42126 [cytosol] => 3(S),5(S),12(R)-trihydroxy-eicosa-8-trans-6,14-cis-trienoyl-CoA [peroxisome] | several | - | HADHA and EHHADH and ECI1 and ECI2 | -
(No1) | 3(S),5(S),12(R)-trihydroxy-eicosa-8-trans-6,14-cis-trienoyl-CoA [peroxisome] + NAD+ [peroxisome] + 1.5288e-07 prot_Q08426 [cytosol] + 1.5288e-07 prot_P09110 [cytosol] + 1.5288e-07 prot_P51659 [cytosol] => 3-oxo-5(S),12(R)-dihydroxy-eicosa-8-trans-6,14-cis-trienoyl-CoA [peroxisome] + H+ [peroxisome] + NADH [peroxisome] | several | - | ACAA1 and EHHADH and HSD17B4 | -
(No1) | 3-oxo-5(S),12(R)-dihydroxy-eicosa-8-trans-6,14-cis-trienoyl-CoA [peroxisome] + CoA [peroxisome] + 1.8769e-05 prot_P09110 [cytosol] + 1.8769e-05 prot_Q9ULV0 [cytosol] => 3(S),10(R)-OH-octadeca-6-trans-4,12-cis-trienoyl-CoA [peroxisome] + acetyl-CoA [peroxisome] | several | - | ACAA1 and MYO5B | -
(arm) | 3(S),10(R)-OH-octadeca-6-trans-4,12-cis-trienoyl-CoA + H2O => pmet_HMR_1279 | peroxisome | - | ACOT7 or ACOT2 or BAAT or ACOT4 or ACOT1 or ACOT6 | -
(No1) | 1.5964e-07 prot_O00154 [cytosol] + pmet_HMR_1279 [peroxisome] => 3(S),10(R)-OH-octadeca-6-trans-4,12-cis-trienoate [peroxisome] + CoA [peroxisome] + H+ [peroxisome] | several | - | ACOT7 | -
(No2) | 1.5964e-07 prot_P49753 [cytosol] + pmet_HMR_1279 [peroxisome] => 3(S),10(R)-OH-octadeca-6-trans-4,12-cis-trienoate [peroxisome] + CoA [peroxisome] + H+ [peroxisome] | several | - | ACOT2 | -
(No3) | 1.4172e-07 prot_Q14032 [cytosol] + pmet_HMR_1279 [peroxisome] => 3(S),10(R)-OH-octadeca-6-trans-4,12-cis-trienoate [peroxisome] + CoA [peroxisome] + H+ [peroxisome] | several | - | BAAT | -
(No4) | 1.5964e-07 prot_Q8N9L9 [cytosol] + pmet_HMR_1279 [peroxisome] => 3(S),10(R)-OH-octadeca-6-trans-4,12-cis-trienoate [peroxisome] + CoA [peroxisome] + H+ [peroxisome] | several | - | ACOT4 | -
(No5) | 1.5964e-07 prot_Q86TX2 [cytosol] + pmet_HMR_1279 [peroxisome] => 3(S),10(R)-OH-octadeca-6-trans-4,12-cis-trienoate [peroxisome] + CoA [peroxisome] + H+ [peroxisome] | several | - | ACOT1 | -
(No6) | 1.5964e-07 prot_Q3I5F7 [cytosol] + pmet_HMR_1279 [peroxisome] => 3(S),10(R)-OH-octadeca-6-trans-4,12-cis-trienoate [peroxisome] + CoA [peroxisome] + H+ [peroxisome] | several | - | ACOT6 | -
(No2) | 8.0051e-05 prot_Q15067 [cytosol] + pmet_HMR_1271 [peroxisome] => 5(S),12(R)-dihydroxy-eicosa-2,8-trans-6,14-cis-tetraenoyl-CoA [peroxisome] + H2O2 [peroxisome] | several | - | ACOX1 | -
(reversible) (No2) | 4.6296e-05 prot_Q96GR2 [cytosol] + pmet_HMR_1266_REV [peroxisome] => 10,11-dihydro-LTB4-CoA [peroxisome] + AMP [peroxisome] + PPi [peroxisome] | several | - | ACSBG1 | -
(reversible) (No3) | 4.6296e-05 prot_O95573 [cytosol] + pmet_HMR_1266_REV [peroxisome] => 10,11-dihydro-LTB4-CoA [peroxisome] + AMP [peroxisome] + PPi [peroxisome] | several | - | ACSL3 | -
(reversible) (No4) | 4.6296e-05 prot_Q5FVE4 [cytosol] + pmet_HMR_1266_REV [peroxisome] => 10,11-dihydro-LTB4-CoA [peroxisome] + AMP [peroxisome] + PPi [peroxisome] | several | - | ACSBG2 | -
(reversible) (No5) | 4.6296e-05 prot_O14975 [cytosol] + pmet_HMR_1266_REV [peroxisome] => 10,11-dihydro-LTB4-CoA [peroxisome] + AMP [peroxisome] + PPi [peroxisome] | several | - | SLC27A2 | -
(reversible) (No6) | 4.6296e-05 prot_P33121 [cytosol] + pmet_HMR_1266_REV [peroxisome] => 10,11-dihydro-LTB4-CoA [peroxisome] + AMP [peroxisome] + PPi [peroxisome] | several | - | ACSL1 | -
(reversible) (No7) | 4.6296e-05 prot_Q9UKU0 [cytosol] + pmet_HMR_1266_REV [peroxisome] => 10,11-dihydro-LTB4-CoA [peroxisome] + AMP [peroxisome] + PPi [peroxisome] | several | - | ACSL6 | -
(reversible) (No8) | 4.6296e-05 prot_Q9ULC5 [cytosol] + pmet_HMR_1266_REV [peroxisome] => 10,11-dihydro-LTB4-CoA [peroxisome] + AMP [peroxisome] + PPi [peroxisome] | several | - | ACSL5 | -
(reversible) (No9) | 4.6296e-05 prot_A0A087WXM9 [cytosol] + pmet_HMR_1266_REV [peroxisome] => 10,11-dihydro-LTB4-CoA [peroxisome] + AMP [peroxisome] + PPi [peroxisome] | several | - | MEIKIN | -
(No2) | 1.5518e-06 prot_P16152 [cytosol] + pmet_HMR_1233 [peroxisome] => 10,11-dihydro-LTB4 [peroxisome] + NADP+ [peroxisome] | several | - | CBR1 | -
(No3) | 1.5518e-06 prot_O75828 [cytosol] + pmet_HMR_1233 [peroxisome] => 10,11-dihydro-LTB4 [peroxisome] + NADP+ [peroxisome] | several | - | CBR3 | -
(reversible) (arm) | 10,11-dihydro-12-oxo-LTB4 + H+ + NADPH => pmet_HMR_1282_REV | peroxisome | - | DHRS4 or CBR1 or CBR3 | -
(reversible) (No1) | 1.5518e-06 prot_Q9BTZ2 [cytosol] + pmet_HMR_1282_REV [peroxisome] => 10,11-dihydro-12-epi-LTB4 [peroxisome] + NADP+ [peroxisome] | several | - | DHRS4 | -
(arm) | 10,11-dihydro-12-epi-LTB4 + NADP+ => pmet_HMR_1282 | peroxisome | - | DHRS4 or CBR1 or CBR3 | -
(No1) | 1.1292e-06 prot_Q9BTZ2 [cytosol] + pmet_HMR_1282 [peroxisome] => 10,11-dihydro-12-oxo-LTB4 [peroxisome] + H+ [peroxisome] + NADPH [peroxisome] | several | - | DHRS4 | -
(No2) | 1.1292e-06 prot_P16152 [cytosol] + pmet_HMR_1282 [peroxisome] => 10,11-dihydro-12-oxo-LTB4 [peroxisome] + H+ [peroxisome] + NADPH [peroxisome] | several | - | CBR1 | -
(No3) | 1.1292e-06 prot_O75828 [cytosol] + pmet_HMR_1282 [peroxisome] => 10,11-dihydro-12-oxo-LTB4 [peroxisome] + H+ [peroxisome] + NADPH [peroxisome] | several | - | CBR3 | -
(reversible) (No2) | 1.5518e-06 prot_P16152 [cytosol] + pmet_HMR_1282_REV [peroxisome] => 10,11-dihydro-12-epi-LTB4 [peroxisome] + NADP+ [peroxisome] | several | - | CBR1 | -
(reversible) (No3) | 1.5518e-06 prot_O75828 [cytosol] + pmet_HMR_1282_REV [peroxisome] => 10,11-dihydro-12-epi-LTB4 [peroxisome] + NADP+ [peroxisome] | several | - | CBR3 | -
(No2) | 4.7893e-05 prot_Q53GQ0 [cytosol] + pmet_HMR_1230 [peroxisome] => 10,11-dihydro-12-oxo-LTB4 [peroxisome] + NAD+ [peroxisome] | several | - | HSD17B12 | -
(No3) | 4.9603e-05 prot_Q5HYJ1 [cytosol] + pmet_HMR_1230 [peroxisome] => 10,11-dihydro-12-oxo-LTB4 [peroxisome] + NAD+ [peroxisome] | several | - | TECRL | -
(reversible) (No2) | 2.8935e-08 prot_Q9H4Y5 [cytosol] + pmet_HMR_1122_REV [peroxisome] => 12-keto-LTB4 [peroxisome] + GSH [peroxisome] | several | - | GSTO2 | -
(reversible) (No3) | 2.8935e-08 prot_P09211 [cytosol] + pmet_HMR_1122_REV [peroxisome] => 12-keto-LTB4 [peroxisome] + GSH [peroxisome] | several | - | GSTP1 | -
(reversible) (No4) | 2.8935e-08 prot_Q99735 [cytosol] + pmet_HMR_1122_REV [peroxisome] => 12-keto-LTB4 [peroxisome] + GSH [peroxisome] | several | - | MGST2 | -
(reversible) (No5) | 2.8935e-08 prot_O43708 [cytosol] + pmet_HMR_1122_REV [peroxisome] => 12-keto-LTB4 [peroxisome] + GSH [peroxisome] | several | - | GSTZ1 | -
(reversible) (No6) | 2.8935e-08 prot_P0CG30 [cytosol] + pmet_HMR_1122_REV [peroxisome] => 12-keto-LTB4 [peroxisome] + GSH [peroxisome] | several | - | GSTT2B | -
(reversible) (No7) | 2.8935e-08 prot_P09488 [cytosol] + pmet_HMR_1122_REV [peroxisome] => 12-keto-LTB4 [peroxisome] + GSH [peroxisome] | several | - | GSTM1 | -
(reversible) (No8) | 2.8935e-08 prot_P46439 [cytosol] + pmet_HMR_1122_REV [peroxisome] => 12-keto-LTB4 [peroxisome] + GSH [peroxisome] | several | - | GSTM5 | -
(reversible) (No9) | 2.8935e-08 prot_P21266 [cytosol] + pmet_HMR_1122_REV [peroxisome] => 12-keto-LTB4 [peroxisome] + GSH [peroxisome] | several | - | GSTM3 | -
(reversible) (No10) | 2.8935e-08 prot_O14880 [cytosol] + pmet_HMR_1122_REV [peroxisome] => 12-keto-LTB4 [peroxisome] + GSH [peroxisome] | several | - | MGST3 | -
(reversible) (No11) | 3.7037e-06 prot_O14684 [cytosol] + pmet_HMR_1122_REV [peroxisome] => 12-keto-LTB4 [peroxisome] + GSH [peroxisome] | several | - | PTGES | -
(reversible) (No12) | 2.8935e-08 prot_P78417 [cytosol] + pmet_HMR_1122_REV [peroxisome] => 12-keto-LTB4 [peroxisome] + GSH [peroxisome] | several | - | GSTO1 | -
(reversible) (No13) | 2.8935e-08 prot_O60760 [cytosol] + pmet_HMR_1122_REV [peroxisome] => 12-keto-LTB4 [peroxisome] + GSH [peroxisome] | several | - | HPGDS | -
(reversible) (No14) | 2.8935e-08 prot_Q03013 [cytosol] + pmet_HMR_1122_REV [peroxisome] => 12-keto-LTB4 [peroxisome] + GSH [peroxisome] | several | - | GSTM4 | -
(reversible) (No15) | 2.8935e-08 prot_O15217 [cytosol] + pmet_HMR_1122_REV [peroxisome] => 12-keto-LTB4 [peroxisome] + GSH [peroxisome] | several | - | GSTA4 | -
(reversible) (No16) | 2.8935e-08 prot_Q16772 [cytosol] + pmet_HMR_1122_REV [peroxisome] => 12-keto-LTB4 [peroxisome] + GSH [peroxisome] | several | - | GSTA3 | -
(reversible) (No17) | 2.8935e-08 prot_Q7RTV2 [cytosol] + pmet_HMR_1122_REV [peroxisome] => 12-keto-LTB4 [peroxisome] + GSH [peroxisome] | several | - | GSTA5 | -
(reversible) (No18) | 2.8935e-08 prot_Q9Y2Q3 [cytosol] + pmet_HMR_1122_REV [peroxisome] => 12-keto-LTB4 [peroxisome] + GSH [peroxisome] | several | - | GSTK1 | -
(reversible) (No19) | 2.8935e-08 prot_P28161 [cytosol] + pmet_HMR_1122_REV [peroxisome] => 12-keto-LTB4 [peroxisome] + GSH [peroxisome] | several | - | GSTM2 | -
(reversible) (No20) | 2.8935e-08 prot_P08263 [cytosol] + pmet_HMR_1122_REV [peroxisome] => 12-keto-LTB4 [peroxisome] + GSH [peroxisome] | several | - | GSTA1 | -
(reversible) (No21) | 2.8935e-08 prot_P09210 [cytosol] + pmet_HMR_1122_REV [peroxisome] => 12-keto-LTB4 [peroxisome] + GSH [peroxisome] | several | - | GSTA2 | -
(reversible) (arm) | 12-oxo-c-LTB3 + H+ + NADPH => pmet_HMR_1125_REV | peroxisome | - | DHRS4 or CBR1 or CBR3 | -
(reversible) (No1) | 1.5518e-06 prot_Q9BTZ2 [cytosol] + pmet_HMR_1125_REV [peroxisome] => 10,11-dihydro-12R-hydroxy-LTC4 [peroxisome] + NADP+ [peroxisome] | several | - | DHRS4 | -
(arm) | 10,11-dihydro-12R-hydroxy-LTC4 + NADP+ => pmet_HMR_1125 | peroxisome | - | DHRS4 or CBR1 or CBR3 | -
(No1) | 1.1292e-06 prot_Q9BTZ2 [cytosol] + pmet_HMR_1125 [peroxisome] => 12-oxo-c-LTB3 [peroxisome] + H+ [peroxisome] + NADPH [peroxisome] | several | - | DHRS4 | -
(No2) | 1.1292e-06 prot_P16152 [cytosol] + pmet_HMR_1125 [peroxisome] => 12-oxo-c-LTB3 [peroxisome] + H+ [peroxisome] + NADPH [peroxisome] | several | - | CBR1 | -
(No3) | 1.1292e-06 prot_O75828 [cytosol] + pmet_HMR_1125 [peroxisome] => 12-oxo-c-LTB3 [peroxisome] + H+ [peroxisome] + NADPH [peroxisome] | several | - | CBR3 | -
(reversible) (No2) | 1.5518e-06 prot_P16152 [cytosol] + pmet_HMR_1125_REV [peroxisome] => 10,11-dihydro-12R-hydroxy-LTC4 [peroxisome] + NADP+ [peroxisome] | several | - | CBR1 | -
(reversible) (No3) | 1.5518e-06 prot_O75828 [cytosol] + pmet_HMR_1125_REV [peroxisome] => 10,11-dihydro-12R-hydroxy-LTC4 [peroxisome] + NADP+ [peroxisome] | several | - | CBR3 | -
(No2) | 2.0276e-07 prot_Q9H4Y5 [cytosol] + pmet_HMR_1122 [peroxisome] => 12-oxo-c-LTB3 [peroxisome] | several | - | GSTO2 | -
(No3) | 2.0276e-07 prot_P09211 [cytosol] + pmet_HMR_1122 [peroxisome] => 12-oxo-c-LTB3 [peroxisome] | several | - | GSTP1 | -
(No4) | 2.0276e-07 prot_Q99735 [cytosol] + pmet_HMR_1122 [peroxisome] => 12-oxo-c-LTB3 [peroxisome] | several | - | MGST2 | -
(No5) | 2.0276e-07 prot_O43708 [cytosol] + pmet_HMR_1122 [peroxisome] => 12-oxo-c-LTB3 [peroxisome] | several | - | GSTZ1 | -
(No6) | 2.0276e-07 prot_P0CG30 [cytosol] + pmet_HMR_1122 [peroxisome] => 12-oxo-c-LTB3 [peroxisome] | several | - | GSTT2B | -
(No7) | 2.0276e-07 prot_P09488 [cytosol] + pmet_HMR_1122 [peroxisome] => 12-oxo-c-LTB3 [peroxisome] | several | - | GSTM1 | -
(No8) | 2.0276e-07 prot_P46439 [cytosol] + pmet_HMR_1122 [peroxisome] => 12-oxo-c-LTB3 [peroxisome] | several | - | GSTM5 | -
(No9) | 2.0276e-07 prot_P21266 [cytosol] + pmet_HMR_1122 [peroxisome] => 12-oxo-c-LTB3 [peroxisome] | several | - | GSTM3 | -
(No10) | 2.0276e-07 prot_O14880 [cytosol] + pmet_HMR_1122 [peroxisome] => 12-oxo-c-LTB3 [peroxisome] | several | - | MGST3 | -
(No11) | 3.7037e-06 prot_O14684 [cytosol] + pmet_HMR_1122 [peroxisome] => 12-oxo-c-LTB3 [peroxisome] | several | - | PTGES | -
(No12) | 2.0276e-07 prot_P78417 [cytosol] + pmet_HMR_1122 [peroxisome] => 12-oxo-c-LTB3 [peroxisome] | several | - | GSTO1 | -
(No13) | 2.0276e-07 prot_O60760 [cytosol] + pmet_HMR_1122 [peroxisome] => 12-oxo-c-LTB3 [peroxisome] | several | - | HPGDS | -
(No14) | 2.0276e-07 prot_Q03013 [cytosol] + pmet_HMR_1122 [peroxisome] => 12-oxo-c-LTB3 [peroxisome] | several | - | GSTM4 | -
(No15) | 2.0276e-07 prot_O15217 [cytosol] + pmet_HMR_1122 [peroxisome] => 12-oxo-c-LTB3 [peroxisome] | several | - | GSTA4 | -
(No16) | 2.0276e-07 prot_Q16772 [cytosol] + pmet_HMR_1122 [peroxisome] => 12-oxo-c-LTB3 [peroxisome] | several | - | GSTA3 | -
(No17) | 2.0276e-07 prot_Q7RTV2 [cytosol] + pmet_HMR_1122 [peroxisome] => 12-oxo-c-LTB3 [peroxisome] | several | - | GSTA5 | -
(No18) | 2.0276e-07 prot_Q9Y2Q3 [cytosol] + pmet_HMR_1122 [peroxisome] => 12-oxo-c-LTB3 [peroxisome] | several | - | GSTK1 | -
(No19) | 2.0276e-07 prot_P28161 [cytosol] + pmet_HMR_1122 [peroxisome] => 12-oxo-c-LTB3 [peroxisome] | several | - | GSTM2 | -
(No20) | 2.0276e-07 prot_P08263 [cytosol] + pmet_HMR_1122 [peroxisome] => 12-oxo-c-LTB3 [peroxisome] | several | - | GSTA1 | -
(No21) | 2.0276e-07 prot_P09210 [cytosol] + pmet_HMR_1122 [peroxisome] => 12-oxo-c-LTB3 [peroxisome] | several | - | GSTA2 | -
(No2) | 1.1292e-06 prot_P16152 [cytosol] + pmet_HMR_1105 [peroxisome] => 12-keto-LTB4 [peroxisome] + H+ [peroxisome] + NADPH [peroxisome] | several | - | CBR1 | -
(No3) | 1.1292e-06 prot_O75828 [cytosol] + pmet_HMR_1105 [peroxisome] => 12-keto-LTB4 [peroxisome] + H+ [peroxisome] + NADPH [peroxisome] | several | - | CBR3 | -
(arm) | leukotriene B4 + NAD+ => pmet_HMR_1106 | peroxisome | - | DHRS4 or CBR1 or CBR3 | -
(No1) | 1.1292e-06 prot_Q9BTZ2 [cytosol] + pmet_HMR_1106 [peroxisome] => 12-keto-LTB4 [peroxisome] + H+ [peroxisome] + NADH [peroxisome] | several | - | DHRS4 | -
(No2) | 1.1292e-06 prot_P16152 [cytosol] + pmet_HMR_1106 [peroxisome] => 12-keto-LTB4 [peroxisome] + H+ [peroxisome] + NADH [peroxisome] | several | - | CBR1 | -
(No3) | 1.1292e-06 prot_O75828 [cytosol] + pmet_HMR_1106 [peroxisome] => 12-keto-LTB4 [peroxisome] + H+ [peroxisome] + NADH [peroxisome] | several | - | CBR3 | -
(arm) | H+ + leukotriene B4 + NADPH + O2 => pmet_HMR_1127 | mitochondria | - | CYP4F11 or CYP4F22 or CYP4F2 or CYP4F8 or CYP4F3 | -
(No1) | 0.0006065 prot_Q9HBI6 [cytosol] + pmet_HMR_1127 [mitochondria] => 20-OH-LTB4 [mitochondria] + H2O [mitochondria] + NADP+ [mitochondria] | several | - | CYP4F11 | -
(arm) | 20-OH-LTB4 + NAD+ => pmet_HMR_1130 | mitochondria | - | ADHFE1 or ADH6 or ADH1A or ADH7 or ADH1B or ADH5 or ADH4 or ADH1C | -
(No1) | 1.5288e-07 prot_Q8IWW8 [cytosol] + pmet_HMR_1130 [mitochondria] => 20-oxo-LTB4 [mitochondria] + H+ [mitochondria] + NADH [mitochondria] | several | - | ADHFE1 | -
(reversible) (arm) | 20-oxo-LTB4 + H+ + NADH => pmet_HMR_1130_REV | mitochondria | - | ADHFE1 or ADH6 or ADH1A or ADH7 or ADH1B or ADH5 or ADH4 or ADH1C | -
(reversible) (No1) | 5.4466e-07 prot_Q8IWW8 [cytosol] + pmet_HMR_1130_REV [mitochondria] => 20-OH-LTB4 [mitochondria] + NAD+ [mitochondria] | several | - | ADHFE1 | -
(reversible) (No2) | 7.9821e-06 prot_P28332 [cytosol] + pmet_HMR_1130_REV [mitochondria] => 20-OH-LTB4 [mitochondria] + NAD+ [mitochondria] | several | - | ADH6 | -
(reversible) (No3) | 7.9821e-06 prot_P07327 [cytosol] + pmet_HMR_1130_REV [mitochondria] => 20-OH-LTB4 [mitochondria] + NAD+ [mitochondria] | several | - | ADH1A | -
(reversible) (No4) | 7.9821e-06 prot_P40394 [cytosol] + pmet_HMR_1130_REV [mitochondria] => 20-OH-LTB4 [mitochondria] + NAD+ [mitochondria] | several | - | ADH7 | -
(reversible) (No5) | 7.9821e-06 prot_P00325 [cytosol] + pmet_HMR_1130_REV [mitochondria] => 20-OH-LTB4 [mitochondria] + NAD+ [mitochondria] | several | - | ADH1B | -
(reversible) (No6) | 5.4466e-07 prot_P11766 [cytosol] + pmet_HMR_1130_REV [mitochondria] => 20-OH-LTB4 [mitochondria] + NAD+ [mitochondria] | several | - | ADH5 | -
(reversible) (No7) | 7.9821e-06 prot_P08319 [cytosol] + pmet_HMR_1130_REV [mitochondria] => 20-OH-LTB4 [mitochondria] + NAD+ [mitochondria] | several | - | ADH4 | -
(reversible) (No8) | 7.9821e-06 prot_P00326 [cytosol] + pmet_HMR_1130_REV [mitochondria] => 20-OH-LTB4 [mitochondria] + NAD+ [mitochondria] | several | - | ADH1C | -
(reversible) (arm) | 20-oxo-LTB4 + H2O + NAD+ => pmet_HMR_1133_REV | mitochondria | - | ALDH3A2 or ALDH2 or ALDH1B1 or ALDH9A1 or ALDH7A1 | -
(reversible) (No1) | 7.9365e-05 prot_P51648 [cytosol] + pmet_HMR_1133_REV [mitochondria] => 20-COOH-LTB4 [mitochondria] + 2 H+ [mitochondria] + NADH [mitochondria] | several | - | ALDH3A2 | -
HMR_1247 | 20-COOH-LTB4 + CoA + FAD + H2O + NAD+ => 18-COOH-LTB4 + acetyl-CoA + FADH2 + H+ + NADH | mitochondria | - | - | -
(arm) | 20-COOH-LTB4 + 2 H+ + NADH => pmet_HMR_1133 | mitochondria | - | ALDH3A2 or ALDH2 or ALDH1B1 or ALDH9A1 or ALDH7A1 | -
(No1) | 4.1152e-06 prot_P51648 [cytosol] + pmet_HMR_1133 [mitochondria] => 20-oxo-LTB4 [mitochondria] + H2O [mitochondria] + NAD+ [mitochondria] | several | - | ALDH3A2 | -
(No2) | 4.1152e-06 prot_P05091 [cytosol] + pmet_HMR_1133 [mitochondria] => 20-oxo-LTB4 [mitochondria] + H2O [mitochondria] + NAD+ [mitochondria] | several | - | ALDH2 | -
(No3) | 4.1152e-06 prot_P30837 [cytosol] + pmet_HMR_1133 [mitochondria] => 20-oxo-LTB4 [mitochondria] + H2O [mitochondria] + NAD+ [mitochondria] | several | - | ALDH1B1 | -

Subsystem: Leukotriene metabolism